One subsystem of EMBL GEMs Lentibacillus persicus DSM 22530, a genome-scale metabolic model of Lentibacillus persicus DSM 22530: 84 reactions and 82 genes.
The model file names no subsystems; reactions are grouped by the subsystem or pathway that their identifiers have in BiGG, VMH, KEGG or MetaCyc, so a group may be only a fragment of its pathway.

reaction | equation | compartment | EC | gene rule | PMID
4-aminobenzoate synthase | 4-amino-4-deoxychorismate → 4-Aminobenzoate + H+ + Pyruvate | cytosol | 4.1.3.38 | WP_090081354.1 | -
S-adenosylmethione:2-demthylmenaquinole methyltransferase (menaquinone 8) | 2-Demethylmenaquinol 8 + S-Adenosyl-L-methionine → S-Adenosyl-L-homocysteine + H+ + Menaquinol 8 | cytosol | 2.1.1.163 | WP_090080625.1 | -
5-amino-6-(5-phosphoribosylamino)uracil reductase | 5-Amino-6-(5'-phosphoribosylamino)uracil + H+ + NADPH → 5-Amino-6-(5'-phosphoribitylamino)uracil + NADP+ | cytosol | 1.1.1.193 | WP_090086742.1 | -
Pyrimidine phosphatase | 5-Amino-6-(5'-phosphoribitylamino)uracil + H2O → 4-(1-D-Ribitylamino)-5-aminouracil + Phosphate | cytosol | 3.1.3.- | - | -
Riboflavin synthase | 4-(1-D-Ribitylamino)-5-aminouracil + 3,4-dihydroxy-2-butanone 4-phosphate → 6,7-Dimethyl-8-(1-D-ribityl)lumazine + 2 H2O + Phosphate | cytosol | 2.5.1.78 | WP_090086751.1 or (WP_090086744.1 and WP_090086751.1) | -
Riboflavin synthase | 2 6,7-Dimethyl-8-(1-D-ribityl)lumazine → 4-(1-D-Ribitylamino)-5-aminouracil + Riboflavin | cytosol | 2.5.1.9 | WP_090086751.1 or (WP_090086744.1 and WP_090086751.1) | -
Riboflavin kinase | ATP + Riboflavin → ADP + FMN + H+ | cytosol | 2.7.1.26 | WP_090083434.1 | -
FMN adenylyltransferase | ATP + FMN + H+ → FAD + Diphosphate | cytosol | 2.7.7.2 | WP_090083434.1 | -
FMN reductase | FMN + H+ + NADH → Reduced FMN + NAD+ | cytosol | 1.5.1.42 | WP_090080765.1 or WP_090086201.1 or WP_090087160.1 | -
FMN reductase | FMN + H+ + NADPH → Reduced FMN + NADP+ | cytosol | 1.5.1.39 | WP_090086201.1 or WP_090087160.1 | -
Aspartate 1-decarboxylase | L-Aspartate + H+ → Beta-Alanine + CO2 | cytosol | 4.1.1.15 | WP_090084128.1 or WP_090087651.1 | -
Pantothenate synthase | Beta-Alanine + ATP + (R)-Pantoate → AMP + H+ + (R)-Pantothenate + Diphosphate | cytosol | 6.3.2.1 | WP_090084411.1 | -
Pantothenate kinase | ATP + (R)-Pantothenate → D-4'-Phosphopantothenate + ADP + H+ | cytosol | 2.7.1.33 | WP_090082593.1 or WP_090083099.1 | -
L-aspartate oxidase | L-Aspartate + Ubiquinone-8 → H+ + Iminoaspartate + Ubiquinol-8 | cytosol | - | WP_090085842.1 | -
Quinolinate synthase | Dihydroxyacetone phosphate + Iminoaspartate → 2 H2O + Phosphate + Quinolinate | cytosol | 2.5.1.72 | - | -
Nicotinate-nucleotide diphosphorylase (carboxylating) | 2 H+ + 5-Phospho-alpha-D-ribose 1-diphosphate + Quinolinate → CO2 + Nicotinate D-ribonucleotide + Diphosphate | cytosol | 2.4.2.19 | - | -
L-aspartate oxidase | L-Aspartate + Fumarate → H+ + Iminoaspartate + Succinate | cytosol | 1.5.99 | WP_090085842.1 | -
L-aspartate oxidase | L-Aspartate + O2 → H+ + Hydrogen peroxide + Iminoaspartate | cytosol | 1.4.3.16 | WP_090085842.1 | -
Cyclic pyranopterin monophosphate synthase | GTP + H2O → Cyclic pyranopterin monophosphate + Diphosphate | cytosol | 4.1.99.18 | WP_090080583.1 and WP_090087627.1 | -
Molybdopterin synthase | Cyclic pyranopterin monophosphate + Cu2+ + 2 MoaD Protein with thiocarboxylate → 5 H+ + 2 MoaD Protein with carboxylate + Molybdopterin | cytosol | - | WP_090079867.1 and WP_090079869.1 | -
Molybdopterin synthase sulfurylase | ATP + H+ + MoaD Protein with carboxylate → MoaD Protein with bound AMP + Diphosphate | cytosol | - | - | -
MoaD sulfuration (nadh, assumed) | IscS with bound sulfur + MoaD Protein with bound AMP + NADH → AMP + IscS sulfur acceptor protein + MoaD Protein with thiocarboxylate + NAD+ | cytosol | - | WP_090079869.1 and WP_090081386.1 | -
ISC Cysteine desulfuration | L-Cysteine + IscS sulfur acceptor protein → L-Alanine + IscS with bound sulfur | cytosol | - | WP_090081386.1 | -
Molybdopterin adenylyltransferase | ATP + H+ + Molybdopterin → Adenylated molybdopterin + Diphosphate | cytosol | 2.7.7.75 | WP_090081887.1 | -
Bis-molybdenum cofactor synthase | Molybdenum cofactor + Adenylated molybdopterin → AMP + Bis-molybdenum cofactor + Cu2+ | cytosol | - | WP_090080581.1 | -
Bis-molybdopterin guanine dinucleotide synthase (single GDP) | Bis-molybdenum cofactor + GTP + H+ → Bis-molybdopterin mono-guanine dinucleotide + Diphosphate | cytosol | - | WP_090083196.1 | -
Bis-molybdopterin guanine dinucleotide synthase | Bis-molybdopterin mono-guanine dinucleotide + GTP + H+ → Bis-molybdopterin guanine dinucleotide + Diphosphate | cytosol | - | WP_090083196.1 | -
Molybdenum cofactor synthase | 2 H+ + Molybdate + Adenylated molybdopterin → AMP + Cu2+ + H2O + Molybdenum cofactor | cytosol | - | WP_090080581.1 | -
3,4-Dihydroxy-2-butanone-4-phosphate synthase | D-Ribulose 5-phosphate → 3,4-dihydroxy-2-butanone 4-phosphate + Formate + H+ | cytosol | 4.1.99.12 | WP_090086747.1 | -
Dihydrofolate synthase | ATP + Dihydropteroate + L-Glutamate → ADP + 7,8-Dihydrofolate + H+ + Phosphate | cytosol | 6.3.2.17 | WP_090081523.1 | -
Dihydrofolate reductase | 7,8-Dihydrofolate + H+ + NADPH ⇌ NADP+ + 5,6,7,8-Tetrahydrofolate | cytosol | 1.5.1.3 | WP_090083193.1 | -
FAD reductase | FAD + H+ + NADH → FADH2 + NAD+ | cytosol | 1.5.1.45 | WP_090080250.1 | -
Glutathione oxidoreductase | Oxidized glutathione + H+ + NADPH ⇌ 2 Reduced glutathione + NADP+ | cytosol | 1.8.1.7 | - | -
GTP cyclohydrolase I | GTP + H2O → 2-Amino-4-hydroxy-6-(erythro-1,2,3-trihydroxypropyl)dihydropteridine triphosphate + Formate + H+ | cytosol | 3.5.4.16 | WP_090083289.1 or WP_090086303.1 | -
Dihydroneopterin triphosphate pyrophosphatase | 2-Amino-4-hydroxy-6-(erythro-1,2,3-trihydroxypropyl)dihydropteridine triphosphate + H2O → Dihydroneopterin monophosphate + H+ + Diphosphate | cytosol | 3.6.1.67 | WP_090080660.1 or WP_090082523.1 or WP_090087013.1 | -
Dihydroneopterin monophosphate dephosphorylase | Dihydroneopterin monophosphate + H2O → Dihydroneopterin + Phosphate | cytosol | 3.6.1.- | WP_090080563.1 or WP_090080660.1 or WP_090087013.1 | -
GTP diphosphokinase | ATP + GTP → AMP + Guanosine 3'-diphosphate 5'-triphosphate + H+ | cytosol | 2.7.6.5 | WP_090079941.1 or WP_090082083.1 or WP_090086013.1 | -
Guanosine 3'-diphosphate 5'-triphosphate 3'-diphosphatase | Guanosine 3'-diphosphate 5'-triphosphate + H2O → GTP + Diphosphate | cytosol | 3.1.7.2 | - | -
Hydroxyethylthiazole kinase | 4-Methyl-5-(2-hydroxyethyl)-thiazole + ATP → 4-Methyl-5-(2-phosphoethyl)-thiazole + ADP + H+ | cytosol | 2.7.1.50 | WP_090086139.1 | -
Thiamine-phosphate diphosphorylase | 2-Methyl-4-amino-5-hydroxymethylpyrimidine diphosphate + 4-Methyl-5-(2-phosphoethyl)-thiazole + H+ → Diphosphate + Thiamin monophosphate | cytosol | 2.5.1.3 | WP_090086137.1 or WP_090086141.1 or WP_090086554.1 | -
Thiamine-phosphate kinase | ATP + Thiamin monophosphate → ADP + Thiamine diphosphate | cytosol | 2.7.4.16 | WP_090087610.1 | -
Hydroxymethylpyrimidine kinase (ATP) | 4-Amino-5-hydroxymethyl-2-methylpyrimidine + ATP → 4-Amino-2-methyl-5-phosphomethylpyrimidine + ADP + H+ | cytosol | 2.7.1.49 | WP_090085954.1 or WP_090086137.1 | -
Phosphomethylpyrimidine kinase | 4-Amino-2-methyl-5-phosphomethylpyrimidine + ATP → 2-Methyl-4-amino-5-hydroxymethylpyrimidine diphosphate + ADP | cytosol | 2.7.4.7 | WP_090085954.1 or WP_090086137.1 | -
Isochorismate synthase | Chorismate ⇌ Isochorismate | cytosol | 5.4.4.2 | WP_090084636.1 | -
Isopentenyl-diphosphate D-isomerase | Isopentenyl diphosphate ⇌ Dimethylallyl diphosphate | cytosol | 5.3.3.2 | WP_090086011.1 | -
Dimethylallyltranstransferase | Dimethylallyl diphosphate + Isopentenyl diphosphate → Geranyl diphosphate + Diphosphate | cytosol | 2.5.1.1 | WP_090082068.1 | -
Geranyltranstransferase | Geranyl diphosphate + Isopentenyl diphosphate → Farnesyl diphosphate + Diphosphate | cytosol | 2.5.1.10 | WP_090082068.1 | -
Octaprenyl pyrophosphate synthase | Farnesyl diphosphate + 5 Isopentenyl diphosphate → All-trans-Octaprenyl diphosphate + 5 Diphosphate | cytosol | 2.5.1.90 | - | -
1,4-dihydroxy-2-naphthoate octaprenyltransferase | 1,4-Dihydroxy-2-naphthoate + All-trans-Octaprenyl diphosphate → 2-Demethylmenaquinone 8 + CO2 + H+ + Diphosphate | cytosol | - | WP_090084639.1 | -
S-adenosylmethione:2-demethylmenaquinone methyltransferase | 2-Demethylmenaquinone 8 + S-Adenosyl-L-methionine → S-Adenosyl-L-homocysteine + H+ + Menaquinone 8 | cytosol | - | WP_090080625.1 or WP_090087434.1 | -
L-aspartate oxidase | L-Aspartate + Menaquinone 8 → H+ + Iminoaspartate + Menaquinol 8 | cytosol | - | WP_090085842.1 | -
3-methyl-2-oxobutanoate hydroxymethyltransferase | 3-Methyl-2-oxobutanoate + H2O + 5,10-Methylenetetrahydrofolate → 2-Dehydropantoate + 5,6,7,8-Tetrahydrofolate | cytosol | 2.1.2.11 | WP_090084414.1 | -
2-dehydropantoate 2-reductase | 2-Dehydropantoate + H+ + NADPH → NADP+ + (R)-Pantoate | cytosol | 1.1.1.169 | WP_090081751.1 or WP_090084290.1 or WP_090085395.1 | -
NAD diphosphatase | H2O + NAD+ → AMP + 2 H+ + NMN | cytosol | 3.6.1.9 | WP_090086675.1 | -
Nicotinamide-nucleotide adenylyltransferase | ATP + H+ + NMN → NAD+ + Diphosphate | cytosol | 2.7.7.18 | WP_090081288.1 | -
NAD kinase | ATP + NAD+ → ADP + H+ + NADP+ | cytosol | 2.7.1.23 | WP_090079942.1 | -
NAD synthase (nh3) | ATP + Deamino-NAD+ + Ammonium → AMP + H+ + NAD+ + Diphosphate | cytosol | 6.3.1.5 | WP_090081471.1 | -
Nicotinamidase | H2O + Nicotinamide → Nicotinate + Ammonium | cytosol | 3.5.1.19 | WP_090082970.1 | -
Phosphopantothenoylcysteine decarboxylase | N-((R)-4-Phosphopantothenoyl)-L-cysteine + H+ → CO2 + Pantetheine 4'-phosphate | cytosol | 4.1.1.36 | WP_090083660.1 | -
Pantetheine-phosphate adenylyltransferase | ATP + H+ + Pantetheine 4'-phosphate → Dephospho-CoA + Diphosphate | cytosol | 2.7.7.3 | WP_090083770.1 | -
Dephospho-CoA kinase | ATP + Dephospho-CoA → ADP + CoA + H+ | cytosol | 2.7.1.24 | WP_090081778.1 | -
Ribosylnicotinamide kinase | ATP + N Ribosylnicotinamide C11H15N2O5 → ADP + H+ + NMN | cytosol | 2.7.1.22 | WP_090080328.1 | -
O-succinylbenzoate-CoA synthase | 2-Succinyl-6-hydroxy-2,4-cyclohexadiene-1-carboxylate → H2O + O-Succinylbenzoate | cytosol | 4.2.1.113 | WP_090085433.1 | -
O-succinylbenzoate-CoA ligase | ATP + CoA + O-Succinylbenzoate → AMP + Diphosphate + O-Succinylbenzoyl-CoA | cytosol | 6.2.1.26 | WP_090084628.1 | -
Naphthoate synthase | O-Succinylbenzoyl-CoA → CoA + 1,4-Dihydroxy-2-naphthoate | cytosol | 4.1.3.36 | WP_090084631.1 | -
Coproporphyrinogen oxidase (O2 required) | Coproporphyrinogen III + 2 H+ + O2 → 2 CO2 + 2 H2O + Protoporphyrinogen IX | cytosol | 1.3.3.3 | WP_090081232.1 | -
Protoporphyrinogen oxidase (aerobic) | 1.5 O2 + Protoporphyrinogen IX → 3 H2O + Protoporphyrin | cytosol | 1.3.3.4 | WP_090079793.1 or WP_090085663.1 | -
Ferrochelatase | Fe2+ + Protoporphyrin → 2 H+ + Protoheme | cytosol | 4.99.1.1 | WP_090079792.1 | -
Iron-sulfur cluster damage (peroxide, spontaneous) | 2 [4Fe-4S] iron-sulfur cluster + 2 H+ + Hydrogen peroxide → 2 [3Fe-4S] damaged iron-sulfur cluster + 2 Fe3+ + 2 H2O | cytosol | - | none (spontaneous) | -
Iron-sulfur cluster repair | [3Fe-4S] damaged iron-sulfur cluster + Fe2+ → [4Fe-4S] iron-sulfur cluster | cytosol | - | WP_090083924.1 | -
Glutamate-1-semialdehyde aminotransferase | L-Glutamate 1-semialdehyde ⇌ 5-Amino-4-oxopentanoate | cytosol | 5.4.3.8 | WP_090081553.1 or WP_090086878.1 | -
Porphobilinogen synthase | 2 5-Amino-4-oxopentanoate → H+ + 2 H2O + Porphobilinogen | cytosol | 4.2.1.24 | WP_090081557.1 | -
Hydroxymethylbilane synthase | H2O + 4 Porphobilinogen → Hydroxymethylbilane + 4 Ammonium | cytosol | 4.3.1.8 | WP_090081563.1 | -
Uroporphyrinogen-III synthase | Hydroxymethylbilane → H2O + Uroporphyrinogen III | cytosol | 4.2.1.75 | WP_090081560.1 | -
Uroporphyrinogen methyltransferase | 2 S-Adenosyl-L-methionine + Uroporphyrinogen III → 2 S-Adenosyl-L-homocysteine + Dihydrosirohydrochlorin + H+ | cytosol | 2.1.1.107 | WP_090084488.1 | -
Sirohydrochlorin dehydrogenase (NAD) | Dihydrosirohydrochlorin + NAD+ → H+ + NADH + Sirohydrochlorin | cytosol | 1.3.1.76 | WP_090084488.1 or WP_090084493.1 | -
Sirohydrochlorin ferrochelatase | Fe2+ + Sirohydrochlorin → 3 H+ + Siroheme | cytosol | 4.99.1.4 | WP_090084488.1 or WP_090084493.1 | -
Uroporphyrinogen decarboxylase (uroporphyrinogen III) | 4 H+ + Uroporphyrinogen III → 4 CO2 + Coproporphyrinogen III | cytosol | 4.1.1.37 | WP_090079790.1 | -
Glutamyl-tRNA reductase | L-Glutamyl-tRNA(Glu) + H+ + NADPH → L-Glutamate 1-semialdehyde + NADP+ + TRNA (Glu) | cytosol | 1.2.1.70 | WP_090081570.1 | -
Glutamyl-tRNA synthetase | ATP + L-Glutamate + TRNA (Glu) → AMP + L-Glutamyl-tRNA(Glu) + Diphosphate | cytosol | 6.1.1.24 | WP_090087354.1 | -
Hypothetical enyme | H2O + Pyridoxamine 5'-phosphate → Phosphate + Pyridoxamine | cytosol | 3.1.3.74 | WP_090084707.1 | -
Pyridoxamine kinase | ATP + Pyridoxamine → ADP + H+ + Pyridoxamine 5'-phosphate | cytosol | 2.7.1.35 | - | -
Pyridoxal kinase | ATP + Pyridoxal → ADP + H+ + Pyridoxal 5'-phosphate | cytosol | 2.7.1.35 | - | -
Pyridoxal 5-phosphate phosphatase | H2O + Pyridoxal 5'-phosphate → Phosphate + Pyridoxal | cytosol | 3.1.3.74 | WP_090079860.1 or WP_090084707.1 or WP_090085039.1 or WP_090086462.1 | -

Genes: WP_090081354.1, WP_090080625.1, WP_090087434.1, WP_090086742.1, WP_090084128.1, WP_090087651.1, WP_090085842.1, WP_090080581.1, WP_090083196.1, WP_090080583.1, WP_090087627.1, WP_090081232.1, WP_090086747.1, WP_090083193.1, WP_090081523.1, WP_090084639.1, WP_090082068.1, WP_090080563.1, WP_090080660.1, WP_090087013.1, WP_090082523.1, WP_090081778.1, WP_090081751.1, WP_090084290.1, WP_090085395.1, WP_090080250.1, WP_090079792.1, WP_090083924.1, WP_090083434.1, WP_090080765.1, WP_090086201.1, WP_090087160.1, WP_090081553.1, WP_090086878.1, WP_090081570.1, WP_090087354.1, WP_090083289.1, WP_090086303.1, WP_090079941.1, WP_090082083.1, WP_090086013.1, WP_090086139.1, WP_090081563.1, WP_090085954.1, WP_090086137.1, WP_090084707.1, WP_090084636.1, WP_090081386.1, WP_090086011.1, WP_090079869.1, WP_090084414.1, WP_090081887.1, WP_090079867.1, WP_090086675.1, WP_090079942.1, WP_090081471.1, WP_090081288.1, WP_090082970.1, WP_090084631.1, WP_090084411.1, WP_090082593.1, WP_090083099.1, WP_090081557.1, WP_090083660.1, WP_090079793.1, WP_090085663.1, WP_090083770.1, WP_090079860.1, WP_090085039.1, WP_090086462.1, WP_090086751.1, WP_090086744.1, WP_090080328.1, WP_090084488.1, WP_090084493.1, WP_090084628.1, WP_090085433.1, WP_090087610.1, WP_090086141.1, WP_090086554.1, WP_090081560.1, WP_090079790.1

Subsystem: Cofactor and Prosthetic Group Biosynthesis